D-Glutamine and D-glutamate metabolism in Pseudomonas silesiensis
Subsystem of 1853130.6 (emmamglass/ProbioticsAndWomensHealth), a genome-scale metabolic model of Pseudomonas silesiensis. It holds 4 reactions and 6 genes.
The model file names no subsystems; reactions are grouped by the subsystem or pathway that their identifiers have in BiGG, VMH, KEGG or MetaCyc, so a group may be only a fragment of its pathway.
Gene identifiers with a prefix, such as hht:F506_08165, appear to be sequence matches in KEGG and can belong to other species.

1. D-Glutamine amidohydrolase, EC 3.5.1.2, 3.5.1.35, 3.5.1.38
   D-Glutamine + H2O → D-Glutamate + NH3  (cytosol)
   Genes: hht:F506_08165 or psil:PMA3_09280

2. UDP-N-acetylmuramoyl-L-alanine:D-glutamate ligase(ADP-forming), EC 6.3.2.9
   UDP-N-acetylmuramoyl-L-alanine + ATP + D-Glutamate → UDP-N-acetylmuramoyl-L-alanyl-D-glutamate + ADP + Phosphate + H+  (cytosol)
   Genes: psil:PMA3_04130

3. Glutamate Racemase, EC 5.1.1.3
   L-Glutamate ⇌ D-Glutamate  (cytosol)
   Genes: psil:PMA3_03780

4. UDP-N-acetylmuramate:L-alanine ligase (ADP-forming), EC 6.3.2.8
   UDP-MurNAc + ATP + L-Alanine → UDP-N-acetylmuramoyl-L-alanine + ADP + Phosphate + H+  (cytosol)
   Genes: psil:PMA3_04145 or sti:Sthe_1991